Organism: Gordonia effusa NBRC 100432. Proteins placed by automatic annotation (unreviewed entries).

Sub-pathway: phosphatidylethanolamine from CDP-diacylglycerol
Step 2 of 2: phosphatidylserine decarboxylase (EC 4.1.1.65). Genes: psd (GOEFS_036_00180, H0QXM8)
  a 1,2-diacyl-sn-glycero-3-phospho-L-serine + H(+) = a 1,2-diacyl-sn-glycero-3-phosphoethanolamine + CO2 [RHEA:20828]

Pathway: phosphatidylethanolamine biosynthesis (phospholipid metabolism) in Gordonia effusa NBRC 100432.
